A KEGG organism pathway
Organism: Proteus sp. CD3 (Prokaryotes > Bacteria > Enterobacteria > Proteus)
The steps and any description are KEGG's general ones. This genome's genes are matched to them by orthology.

[Genes]
  BTA34_09010: type I glyceraldehyde-3-phosphate dehydrogenase [K00134; EC 1.2.1.12]
  BTA34_14760: EscF/YscF/HrpA family type III secretion system needle major subunit [K03221]
  BTA34_14765: type III secretion protein [K22487]

The pathway described above: Pathogenic Escherichia coli infection - Proteus sp. CD3
KEGG pathway prot05130
Class: Human Diseases > Infectious disease: bacterial

Enteropathogenic E. coli (EPEC) and enterohemorrhagic E. coli (EHEC) are closely related pathogenic strains of Escherichia coli. The hallmark of EPEC/EHEC infections is induction of attaching and effacing (A/E) lesions that damage intestinal epithelial cells. The capacity to form A/E lesions is encoded mainly by the locus of enterocyte effacement (LEE) pathogenicity island. Tir, Map, EspF, EspG are known LEE-encoded effector proteins secreted via the type III secretion system, which is also LEE-encoded, into the host cell. EPEC and EHEC Tir's link the extracellular bacterium to the cell cytoskeleton. Map and EspF are involved in mitochondrion membrane permeabilization. EspG interacts with tubulins and stimulates microtubule destabilization. LEE-encoded adhesin or intimin (Eae) is exported via the general secretory pathway to the periplasm, where it is inserted into the outer membrane. In addition to Tir, two potential host cell-carried intimin receptors, beta1 integrin (ITGB1) and nucleolin (NCL), have so far been identified. The distinguishing feature of EHEC is the elaboration of Shiga-like toxin (Stx). Stx cleaves ribosomal RNA, thereby disrupting protein synthesis and killing the intoxicated epithelial or endothelial cells.
